Glycerol degradation via glycerol kinase pathway in Candidatus Defluviicoccus seviourii

Class: Polyol metabolism. Proteins placed by automatic annotation (unreviewed entries).

Sub-pathway: sn-glycerol 3-phosphate from glycerol
Step 1 of 1: glycerol kinase (EC 2.7.1.30). Genes: glpK (DF3PA_70029, A0A564WID8)
  glycerol + ATP = sn-glycerol 3-phosphate + ADP + H(+) [RHEA:21644]
